Mannheimia varigena USDA-ARS-USMARC-1388

Carbohydrate-active enzymes of this genome, by CAZy family (locus or protein name [GenBank protein]).
Taxonomy ID: 1434215
Lineage: cellular organisms; Bacteria; Pseudomonadati; Pseudomonadota; Gammaproteobacteria; Pasteurellales; Pasteurellaceae; Mannheimia; Mannheimia varigena
Glycoside Hydrolases (GH) in 17 proteins; GlycosylTransferases (GT) in 36 proteins; Carbohydrate Esterases (CE) in 2 proteins; Carbohydrate-Binding Modules (CBM) in 5 proteins

GH1 (1): X875_19130 [AHG80527.1]
GH2 (1): X875_2510 [AHG78871.1]
GH3 (1): X875_13990 [AHG80017.1]
GH23 (3): X875_3480 [AHG78968.1]; X875_12040 [AHG79822.1]; X875_19840 [AHG80598.1]
GH29 (1): X875_19300 (fragment) [AHG80544.1]
GH31 (1): X875_20670 [AHG80679.1]
GH32 (1): X875_17940 [AHG80408.1]
GH36 (1): X875_6610 [AHG79279.1]
GH77 (1): X875_5130 [AHG79133.1]
GH102 (1): X875_7900 [AHG79408.1]
GH103 (1): X875_11980 [AHG79816.1]
GHnc (2): X875_8330 [AHG79451.1]; X875_1940 [AHG78814.1]
GT2 (6): X875_1860 [AHG78806.1]; X875_5580 [AHG79176.1]; X875_5590 [AHG79177.1]; X875_17760 [AHG80390.1]; X875_17810 [AHG80395.1]; X875_7820 [AHG79400.1]
GT5 (1): X875_12950 [AHG79913.1]
GT8 (1): X875_18890 [AHG80503.1]
GT9 (5): X875_6880 [AHG79306.1]; X875_14860 [AHG80104.1]; X875_3060 [AHG78926.1]; X875_3070 [AHG78927.1]; X875_7830 [AHG79401.1]
GT19 (1): X875_17040 [AHG80320.1]
GT25 (2): X875_5560 [AHG79174.1]; X875_13350 [AHG79953.1]
GT26 (1): X875_1830 [AHG78805.1]
GT28 (1): X875_3570 [AHG78977.1]
GT30 (1): X875_5860 [AHG79204.1]
GT32 (1): X875_19170 [AHG80531.1]
GT35 (2): X875_5140 [AHG79134.1]; X875_12940 [AHG79912.1]
GT41 (1): X875_1610 [AHG78783.1]
GT51 (3): X875_2490 [AHG78869.1]; X875_9520 [AHG79570.1]; X875_14580 [AHG80076.1]
GT52 (1): X875_5550 [AHG79173.1]
GT56 (1): X875_1810 [AHG78803.1]
GT102+GT103 (1): X875_17780 (fragment) [AHG80391.1]
GT119 (2): X875_3580 [AHG78978.1]; X875_20600 [AHG80672.1]
GT120 (1): X875_1820 [AHG78804.1]
GT121 (1): X875_17710 [AHG80385.1]
GT129 (1): X875_5570 [AHG79175.1]
GTnc (1): X875_6870 [AHG79305.1]
CE9 (1): X875_17180 [AHG80332.1]
CE11 (1): X875_3510 [AHG78971.1]
CBM48+GH13 (2): X875_12970 [AHG79915.1]; X875_12980 [AHG79916.1]
CBM50 (3): X875_3450 [AHG78965.1]; X875_2890 [AHG78909.1]; X875_5900 [AHG79208.1]